Membrane Lipid Metabolism in Nereida ignava CECT 5292
Subsystem of EMBL GEMs Nereida ignava CECT 5292, a genome-scale metabolic model of Nereida ignava CECT 5292. It holds 60 reactions and 27 genes.
The model file names no subsystems; reactions are grouped by the subsystem or pathway that their identifiers have in BiGG, VMH, KEGG or MetaCyc, so a group may be only a fragment of its pathway.

1. Acyl-CoA dehydrogenase (butanoyl-CoA) (ACOAD1f), EC 1.3.99.3
   Butanoyl-CoA + Flavin adenine dinucleotide oxidized ⇌ Crotonoyl-CoA + Flavin adenine dinucleotide reduced  (cytosol)
   Genes: WP_048598359.1 or WP_048599296.1

2. 3-hydroxyacyl-CoA dehydratase (3-hydroxybutanoyl-CoA) (ECOAH1), EC 4.2.1.55
   (S)-3-Hydroxybutanoyl-CoA ⇌ Crotonoyl-CoA + H2O  (cytosol)
   Genes: WP_048598609.1 or WP_048598670.1 or WP_048600062.1

3. Acyl-CoA dehydrogenase (hexanoyl-CoA) (ACOAD2f), EC 1.3.99.3
   Flavin adenine dinucleotide oxidized + Hexanoyl-CoA (n-C6:0CoA) ⇌ Flavin adenine dinucleotide reduced + Trans-Hex-2-enoyl-CoA  (cytosol)
   Genes: WP_048598359.1 or WP_048599296.1

4. 3-hydroxyacyl-CoA dehydratase (3-hydroxyhexanoyl-CoA) (ECOAH2), EC 4.2.1.74
   (S)-3-Hydroxyhexanoyl-CoA ⇌ H2O + Trans-Hex-2-enoyl-CoA  (cytosol)
   Genes: WP_048597587.1 or WP_048598609.1 or WP_048598670.1 or WP_048599591.1 or WP_048600062.1

5. Acyl-CoA dehydrogenase (octanoyl-CoA) (ACOAD3f), EC 1.3.99.3
   Flavin adenine dinucleotide oxidized + Octanoyl-CoA (n-C8:0CoA) ⇌ Flavin adenine dinucleotide reduced + Trans-Oct-2-enoyl-CoA  (cytosol)
   Genes: WP_048598359.1 or WP_048599296.1

6. 3-hydroxyacyl-CoA dehydratase (3-hydroxyoctanoyl-CoA) (ECOAH3), EC 4.2.1.74
   (S)-3-Hydroxyoctanoyl-CoA ⇌ H2O + Trans-Oct-2-enoyl-CoA  (cytosol)
   Genes: WP_048597587.1 or WP_048598609.1 or WP_048598670.1 or WP_048599591.1 or WP_048600062.1

7. Acyl-CoA dehydrogenase (dodecanoyl-CoA) (ACOAD5f), EC 1.3.99.3
   Dodecanoyl-CoA (n-C12:0CoA) + Flavin adenine dinucleotide oxidized → Trans-Dodec-2-enoyl-CoA + Flavin adenine dinucleotide reduced  (cytosol)
   Genes: WP_048598359.1 or WP_048599296.1

8. 3-hydroxyacyl-CoA dehydratase (3-hydroxydodecanoyl-CoA) (ECOAH5), EC 4.2.1.74
   (S)-3-Hydroxydodecanoyl-CoA ⇌ Trans-Dodec-2-enoyl-CoA + H2O  (cytosol)
   Genes: WP_048598609.1 or WP_048598670.1 or WP_048600062.1

9. Acyl-CoA dehydrogenase (tetradecanoyl-CoA) (ACOAD6f), EC 1.3.99.3
   Flavin adenine dinucleotide oxidized + Tetradecanoyl-CoA (n-C14:0CoA) ⇌ Flavin adenine dinucleotide reduced + Trans-Tetradec-2-enoyl-CoA  (cytosol)
   Genes: WP_048598359.1 or WP_048599296.1

10. 3-cis-2-trans-enoyl-CoA isomerase (CTECOAI6), EC 5.3.3.8
   Tetradecenoyl-CoA (n-C14:1CoA) ⇌ Trans-Tetradec-2-enoyl-CoA  (cytosol)
   Genes: WP_048598670.1 or WP_048600062.1 or WP_053084813.1

11. 3-hydroxyacyl-CoA dehydratase (3-hydroxytetradecanoyl-CoA) (ECOAH6), EC 4.2.1.74
   (S)-3-Hydroxytetradecanoyl-CoA ⇌ H2O + Trans-Tetradec-2-enoyl-CoA  (cytosol)
   Genes: WP_048597587.1 or WP_048598609.1 or WP_048598670.1 or WP_048599591.1 or WP_048600062.1

12. Acyl-CoA dehydrogenase (octadecanoyl-CoA) (ACOAD8f)
   Flavin adenine dinucleotide oxidized + Stearoyl-CoA (n-C18:0CoA) ⇌ Flavin adenine dinucleotide reduced + Trans-Octadec-2-enoyl-CoA  (cytosol)
   Genes: WP_048598359.1 or WP_048599296.1

13. 3-cis-2-trans-enoyl-CoA isomerase (CTECOAI8), EC 5.3.3.8
   Octadecenoyl-CoA (n-C18:1CoA) ⇌ Trans-Octadec-2-enoyl-CoA  (cytosol)
   Genes: WP_048598670.1 or WP_048600062.1 or WP_053084813.1

14. 3-hydroxyacyl-CoA dehydratase (3-hydroxyoctadecanoyl-CoA) (ECOAH8), EC 4.2.1.134
   (S)-3-Hydroxyoctadecanoyl-CoA ⇌ H2O + Trans-Octadec-2-enoyl-CoA  (cytosol)
   Genes: WP_048598670.1 or WP_048600062.1

15. 3-cis-2-trans-enoyl-CoA isomerase (CTECOAI7), EC 5.3.3.8
   Hexadecenoyl-CoA (n-C16:1CoA) ⇌ Trans-Hexadec-2-enoyl-CoA  (cytosol)
   Genes: WP_048598670.1 or WP_048600062.1 or WP_053084813.1

16. Acyl-CoA dehydrogenase (hexadecanoyl-CoA) (ACOAD7f), EC 1.3.99.3
   Flavin adenine dinucleotide oxidized + Palmitoyl-CoA (n-C16:0CoA) ⇌ Flavin adenine dinucleotide reduced + Trans-Hexadec-2-enoyl-CoA  (cytosol)
   Genes: WP_048598359.1 or WP_048599296.1

17. 3-hydroxyacyl-CoA dehydratase (3-hydroxyhexadecanoyl-CoA) (ECOAH7), EC 4.2.1.74
   (S)-3-Hydroxyhexadecanoyl-CoA ⇌ H2O + Trans-Hexadec-2-enoyl-CoA  (cytosol)
   Genes: WP_048597587.1 or WP_048598609.1 or WP_048598670.1 or WP_048599591.1 or WP_048600062.1

18. Acetyl-CoA C-acetyltransferase (ACACT1r), EC 2.3.1.9
   2 Acetyl-CoA ⇌ Acetoacetyl-CoA + Coenzyme A  (cytosol)
   Genes: WP_048598855.1 or WP_048599298.1

19. 3-hydroxyacyl-CoA dehydrogenase (acetoacetyl-CoA) (HACD1), EC 1.1.1.35
   Acetoacetyl-CoA + H+ + Nicotinamide adenine dinucleotide - reduced ⇌ (S)-3-Hydroxybutanoyl-CoA + Nicotinamide adenine dinucleotide  (cytosol)
   Genes: WP_048598351.1

20. 3-hydroxyacyl-CoA dehydrogenase (acetoacetyl-CoA) (HACD1i), EC 1.1.1.35
   (S)-3-Hydroxybutanoyl-CoA + Nicotinamide adenine dinucleotide → Acetoacetyl-CoA + H+ + Nicotinamide adenine dinucleotide - reduced  (cytosol)
   Genes: WP_053084813.1

21. Acetyl-CoA C-acyltransferase (butanoyl-CoA) (r) (ACACT2r), EC 2.3.1.9
   Acetyl-CoA + Butanoyl-CoA ⇌ 3-Oxohexanoyl-CoA + Coenzyme A  (cytosol)
   Genes: WP_048599298.1

22. 3-hydroxyacyl-CoA dehydrogenase (3-oxohexanoyl-CoA) (HACD2), EC 1.1.1.35
   3-Oxohexanoyl-CoA + H+ + Nicotinamide adenine dinucleotide - reduced ⇌ (S)-3-Hydroxyhexanoyl-CoA + Nicotinamide adenine dinucleotide  (cytosol)
   Genes: WP_048598351.1

23. 3-hydroxyacyl-CoA dehydrogenase (3-oxohexanoyl-CoA) (HACD2i), EC 1.1.1.35
   (S)-3-Hydroxyhexanoyl-CoA + Nicotinamide adenine dinucleotide → 3-Oxohexanoyl-CoA + H+ + Nicotinamide adenine dinucleotide - reduced  (cytosol)
   Genes: WP_053084813.1

24. Acetyl-CoA C-acyltransferase (hexanoyl-CoA) (r) (ACACT3r), EC 2.3.1.9
   Acetyl-CoA + Hexanoyl-CoA (n-C6:0CoA) ⇌ 3-Oxooctanoyl-CoA + Coenzyme A  (cytosol)
   Genes: WP_048599298.1

25. 3-hydroxyacyl-CoA dehydrogenase (3-oxooctanoyl-CoA) (HACD3), EC 1.1.1.35
   3-Oxooctanoyl-CoA + H+ + Nicotinamide adenine dinucleotide - reduced ⇌ (S)-3-Hydroxyoctanoyl-CoA + Nicotinamide adenine dinucleotide  (cytosol)
   Genes: WP_048598351.1

26. 3-hydroxyacyl-CoA dehydrogenase (3-oxooctanoyl-CoA) (HACD3i), EC 1.1.1.35
   (S)-3-Hydroxyoctanoyl-CoA + Nicotinamide adenine dinucleotide → 3-Oxooctanoyl-CoA + H+ + Nicotinamide adenine dinucleotide - reduced  (cytosol)
   Genes: WP_053084813.1

27. Acetyl-CoA C-acyltransferase (octanoyl-CoA) (r) (ACACT4r), EC 2.3.1.9
   Acetyl-CoA + Octanoyl-CoA (n-C8:0CoA) ⇌ 3-Oxodecanoyl-CoA + Coenzyme A  (cytosol)
   Genes: WP_048599298.1

28. 3-hydroxyacyl-CoA dehydrogenase (3-oxodecanoyl-CoA) (HACD4), EC 1.1.1.35
   3-Oxodecanoyl-CoA + H+ + Nicotinamide adenine dinucleotide - reduced ⇌ (S)-3-Hydroxydecanoyl-CoA + Nicotinamide adenine dinucleotide  (cytosol)
   Genes: WP_048598351.1

29. 3-hydroxyacyl-CoA dehydratase (3-hydroxydecanoyl-CoA) (ECOAH4), EC 4.2.1.74
   (S)-3-Hydroxydecanoyl-CoA ⇌ Trans-Dec-2-enoyl-CoA + H2O  (cytosol)
   Genes: WP_048597587.1 or WP_048598609.1 or WP_048598670.1 or WP_048599591.1 or WP_048600062.1

30. Acyl-CoA dehydrogenase (decanoyl-CoA) (ACOAD4f), EC 1.3.99.3
   Decanoyl-CoA (n-C10:0CoA) + Flavin adenine dinucleotide oxidized ⇌ Trans-Dec-2-enoyl-CoA + Flavin adenine dinucleotide reduced  (cytosol)
   Genes: WP_048598359.1 or WP_048599296.1

31. 3-hydroxyacyl-CoA dehydrogenase (3-oxodecanoyl-CoA) (HACD4i), EC 1.1.1.35
   (S)-3-Hydroxydecanoyl-CoA + Nicotinamide adenine dinucleotide → 3-Oxodecanoyl-CoA + H+ + Nicotinamide adenine dinucleotide - reduced  (cytosol)
   Genes: WP_053084813.1

32. Acetyl-CoA C-acyltransferase (decanoyl-CoA) (r) (ACACT5r), EC 2.3.1.9
   3-Oxododecanoyl-CoA + Coenzyme A → Acetyl-CoA + Decanoyl-CoA (n-C10:0CoA)  (cytosol)
   Genes: WP_048599298.1

33. Acetyl-CoA C-acyltransferase (dodecanoyl-CoA) (r) (ACACT6r), EC 2.3.1.9
   Acetyl-CoA + Dodecanoyl-CoA (n-C12:0CoA) ⇌ 3-Oxotetradecanoyl-CoA + Coenzyme A  (cytosol)
   Genes: WP_048599298.1

34. 3-hydroxyacyl-CoA dehydrogenase (3-oxotetradecanoyl-CoA) (HACD6), EC 1.1.1.35
   3-Oxotetradecanoyl-CoA + H+ + Nicotinamide adenine dinucleotide - reduced ⇌ (S)-3-Hydroxytetradecanoyl-CoA + Nicotinamide adenine dinucleotide  (cytosol)
   Genes: WP_048598351.1

35. 3-hydroxyacyl-CoA dehydrogenase (3-oxotetradecanoyl-CoA) (HACD6i), EC 1.1.1.35
   (S)-3-Hydroxytetradecanoyl-CoA + Nicotinamide adenine dinucleotide → 3-Oxotetradecanoyl-CoA + H+ + Nicotinamide adenine dinucleotide - reduced  (cytosol)
   Genes: WP_053084813.1

36. Acetyl-CoA C-acyltransferase (tetradecanoyl-CoA) (r) (ACACT7r), EC 2.3.1.9
   Acetyl-CoA + Tetradecanoyl-CoA (n-C14:0CoA) ⇌ 3-Oxohexadecanoyl-CoA + Coenzyme A  (cytosol)
   Genes: WP_048599298.1

37. 3-hydroxyacyl-CoA dehydrogenase (3-oxohexadecanoyl-CoA) (HACD7), EC 1.1.1.35
   3-Oxohexadecanoyl-CoA + H+ + Nicotinamide adenine dinucleotide - reduced ⇌ (S)-3-Hydroxyhexadecanoyl-CoA + Nicotinamide adenine dinucleotide  (cytosol)
   Genes: WP_048598351.1

38. 3-hydroxyacyl-CoA dehydrogenase (3-oxohexadecanoyl-CoA) (HACD7i), EC 1.1.1.35
   (S)-3-Hydroxyhexadecanoyl-CoA + Nicotinamide adenine dinucleotide → 3-Oxohexadecanoyl-CoA + H+ + Nicotinamide adenine dinucleotide - reduced  (cytosol)
   Genes: WP_053084813.1

39. Acetyl-CoA acyltransferase (hexadecanoyl-CoA), (r) (ACACT8r)
   3-Oxooctadecanoyl-CoA + Coenzyme A ⇌ Acetyl-CoA + Palmitoyl-CoA (n-C16:0CoA)  (cytosol)
   Genes: WP_048599298.1

40. Acetyl-CoA carboxylase (ACCOAC), EC 6.4.1.2
   Acetyl-CoA + ATP + Bicarbonate → ADP + H+ + Malonyl-CoA + Phosphate  (cytosol)
   Genes: accD and WP_048598864.1 and WP_048599979.1 and WP_048599980.1

41. Malonyl-CoA-ACP transacylase (MCOATA), EC 2.3.1.86
   Acyl carrier protein + Malonyl-CoA ⇌ Coenzyme A + Malonyl-[acyl-carrier protein]  (cytosol)
   Genes: WP_048597404.1 or (WP_048597404.1 and OLX08_RS00920)

42. Fatty acid biosynthesis (n-C12:0) (C120SN)
   Acetoacetyl-ACP + 14 H+ + 4 Malonyl-[acyl-carrier protein] + 10 Nicotinamide adenine dinucleotide phosphate - reduced → 4 Acyl carrier protein + 4 CO2 + Dodecanoyl-ACP (n-C12:0ACP) + 5 H2O + 10 Nicotinamide adenine dinucleotide phosphate  (cytosol)
   Genes: (WP_048597352.1 and WP_048597405.1 and fabF and WP_048597601.1) or (WP_048597352.1 and WP_048597405.1 and fabF and WP_048599375.1) or (WP_048597352.1 and WP_048597405.1 and WP_048597601.1 and WP_048599355.1) or (WP_048597352.1 and WP_048597405.1 and WP_048599355.1 and WP_048599375.1)

43. Acetyl-CoA ACP transacylase (ACOATA), EC 2.3.1.86
   Acyl carrier protein + Acetyl-CoA ⇌ Acetyl-ACP + Coenzyme A  (cytosol)
   Genes: OLX08_RS00795 or fabF or WP_048599355.1 or (OLX08_RS00795 and OLX08_RS00920)

44. Beta-ketoacyl-ACP synthase (KAS14), EC 2.3.1.86
   Acetyl-ACP + H+ + Malonyl-[acyl-carrier protein] → Acyl carrier protein + Acetoacetyl-ACP + CO2  (cytosol)
   Genes: OLX08_RS00795 or fabF or WP_048597617.1 or WP_048599355.1

45. Fatty acid biosynthesis (n-C14:0) (C140SN)
   Acetoacetyl-ACP + 17 H+ + 5 Malonyl-[acyl-carrier protein] + 12 Nicotinamide adenine dinucleotide phosphate - reduced → 5 Acyl carrier protein + 5 CO2 + 6 H2O + Myristoyl-ACP (n-C14:0ACP) + 12 Nicotinamide adenine dinucleotide phosphate  (cytosol)
   Genes: (WP_048597352.1 and WP_048597405.1 and fabF and WP_048597601.1) or (WP_048597352.1 and WP_048597405.1 and fabF and WP_048599375.1) or (WP_048597352.1 and WP_048597405.1 and WP_048597601.1 and WP_048599355.1) or (WP_048597352.1 and WP_048597405.1 and WP_048599355.1 and WP_048599375.1)

46. Phosphatidic acid synthase (Ecoli) (PASYN_EC)
   Glycerol 3-phosphate + 0.14 Cis-hexadec-9-enoyl-[acyl-carrier protein] (n-C16:1) + 0.04 Myristoyl-ACP (n-C14:0ACP) + Cis-octadec-11-enoyl-[acyl-carrier protein] (n-C18:1) + 0.72 Palmitoyl-ACP (n-C16:0ACP) + 0.1 Cis-tetradec-7-enoyl-[acyl-carrier protein] (n-C14:1) → 2 Acyl carrier protein + 0.02 Phosphatidate (E.coli)  (cytosol)

47. CDP-Diacylglycerol synthetase (Ecoli) (DASYN_EC)
   CTP + H+ + 0.02 Phosphatidate (E.coli) ⇌ Diphosphate + 0.02 CDPdiacylglycerol (E coli)  (cytosol)
   Genes: WP_048597606.1

48. Phosphatidylglycerol synthase (Ecoli) (PGSA_EC)
   Glycerol 3-phosphate + 0.02 CDPdiacylglycerol (E coli) ⇌ CMP + H+ + 0.02 Phosphatidylglycerophosphate (Ecoli)  (cytosol)
   Genes: WP_048598816.1

49. Phosphatidylglycerol phosphate phosphatase (Ecoli) (PGPP_EC), EC 3.1.3.27
   H2O + 0.02 Phosphatidylglycerophosphate (Ecoli) → Phosphate + 0.02 Phosphatidylglycerol (Ecoli)  (cytosol)

50. Fatty acid biosynthesis (n-C14:1) (C141SN)
   Acetoacetyl-ACP + 16 H+ + 5 Malonyl-[acyl-carrier protein] + 11 Nicotinamide adenine dinucleotide phosphate - reduced → 5 Acyl carrier protein + 5 CO2 + 6 H2O + 11 Nicotinamide adenine dinucleotide phosphate + Cis-tetradec-7-enoyl-[acyl-carrier protein] (n-C14:1)  (cytosol)
   Genes: WP_048597352.1 and WP_048597405.1 and WP_048597601.1 and WP_048599355.1 and WP_048599375.1

51. Fatty acid biosynthesis (n-C16:0) (C160SN)
   Acetoacetyl-ACP + 20 H+ + 6 Malonyl-[acyl-carrier protein] + 14 Nicotinamide adenine dinucleotide phosphate - reduced → 6 Acyl carrier protein + 6 CO2 + 7 H2O + 14 Nicotinamide adenine dinucleotide phosphate + Palmitoyl-ACP (n-C16:0ACP)  (cytosol)
   Genes: (WP_048597352.1 and WP_048597405.1 and fabF and WP_048597601.1) or (WP_048597352.1 and WP_048597405.1 and fabF and WP_048599375.1) or (WP_048597352.1 and WP_048597405.1 and WP_048597601.1 and WP_048599355.1) or (WP_048597352.1 and WP_048597405.1 and WP_048599355.1 and WP_048599375.1)

52. Fatty acid biosynthesis (n-C16:1) (C161SN)
   Acetoacetyl-ACP + 19 H+ + 6 Malonyl-[acyl-carrier protein] + 13 Nicotinamide adenine dinucleotide phosphate - reduced → 6 Acyl carrier protein + 6 CO2 + 7 H2O + Cis-hexadec-9-enoyl-[acyl-carrier protein] (n-C16:1) + 13 Nicotinamide adenine dinucleotide phosphate  (cytosol)
   Genes: WP_048597352.1 and WP_048597405.1 and WP_048597601.1 and WP_048599355.1 and WP_048599375.1

53. Fatty acid biosynthesis (n-C18:1) (C181SN)
   Acetoacetyl-ACP + 22 H+ + 7 Malonyl-[acyl-carrier protein] + 15 Nicotinamide adenine dinucleotide phosphate - reduced → 7 Acyl carrier protein + 7 CO2 + 8 H2O + 15 Nicotinamide adenine dinucleotide phosphate + Cis-octadec-11-enoyl-[acyl-carrier protein] (n-C18:1)  (cytosol)
   Genes: WP_048597352.1 and WP_048597405.1 and fabF and WP_048597601.1 and WP_048599355.1 and WP_048599375.1

54. 3-hydroxy-myristoyl-ACP synthesis (KAS16)
   Dodecanoyl-ACP (n-C12:0ACP) + 2 H+ + Malonyl-[acyl-carrier protein] + Nicotinamide adenine dinucleotide phosphate - reduced → (R)-3-Hydroxytetradecanoyl-[acyl-carrier protein] + Acyl carrier protein + CO2 + Nicotinamide adenine dinucleotide phosphate  (cytosol)
   Genes: (WP_048597405.1 and fabF) or (WP_048597405.1 and WP_048599355.1)

55. Beta-ketoacyl-ACP synthase (2) (KAS15), EC 2.3.1.180
   Acetyl-CoA + H+ + Malonyl-[acyl-carrier protein] → Acetoacetyl-ACP + CO2 + Coenzyme A  (cytosol)
   Genes: OLX08_RS00795 or fabF

56. Malonyl-ACP decarboxylase (MACPD), EC 4.1.1.87
   H+ + Malonyl-[acyl-carrier protein] → Acetyl-ACP + CO2  (cytosol)
   Genes: OLX08_RS00795 or fabF or WP_048597617.1 or WP_048599355.1

57. 3-hydroxyacyl-CoA dehydrogenase (3-oxododecanoyl-CoA) (HACD5), EC 1.1.1.35
   3-Oxododecanoyl-CoA + H+ + Nicotinamide adenine dinucleotide - reduced ⇌ (S)-3-Hydroxydodecanoyl-CoA + Nicotinamide adenine dinucleotide  (cytosol)
   Genes: WP_048598351.1

58. 3-hydroxyacyl-CoA dehydrogenase (3-oxododecanoyl-CoA) (HACD5i), EC 1.1.1.35
   (S)-3-Hydroxydodecanoyl-CoA + Nicotinamide adenine dinucleotide → 3-Oxododecanoyl-CoA + H+ + Nicotinamide adenine dinucleotide - reduced  (cytosol)
   Genes: WP_053084813.1

59. 3-hydroxyacyl-CoA dehydrogenase (3-oxooctadecanoyl-CoA), peroxisomal (HACD8), EC 1.1.1.35
   3-Oxooctadecanoyl-CoA + H+ + Nicotinamide adenine dinucleotide - reduced ⇌ (S)-3-Hydroxyoctadecanoyl-CoA + Nicotinamide adenine dinucleotide  (cytosol)
   Genes: WP_048598351.1

60. 3-hydroxyacyl-CoA dehydrogenase (3-oxooctadecanoyl-CoA) (HACD8i), EC 1.1.1.35
   (S)-3-Hydroxyoctadecanoyl-CoA + Nicotinamide adenine dinucleotide → 3-Oxooctadecanoyl-CoA + H+ + Nicotinamide adenine dinucleotide - reduced  (cytosol)
   Genes: WP_053084813.1